One subsystem of EMBL GEMs Acidithiobacillus caldus ATCC 51756, a genome-scale metabolic model of Acidithiobacillus caldus ATCC 51756: 10 reactions and 9 genes.
The model file names no subsystems; reactions are grouped by the subsystem or pathway that their identifiers have in BiGG, VMH, KEGG or MetaCyc, so a group may be only a fragment of its pathway.

reaction | equation | compartment | EC | gene rule | PMID
Alanine glyoxylate aminotransferase  irreversible | L-Alanine + Glyoxylate <-> Glycine + Pyruvate | cytosol | 2.6.1.44 | - | -
Glycine hydroxymethyltransferase, reversible | L-Serine + 5,6,7,8-Tetrahydrofolate <-> Glycine + H2O + 5,10-Methylenetetrahydrofolate | cytosol | 2.1.2.1 | WP_004870716.1 | -
Glycine C-acetyltransferase | Acetyl-CoA + Glycine <-> L-2-Amino-3-oxobutanoate + CoA | cytosol | 2.3.1.37 | WP_004871549.1 | -
D-serine dehydrogenase | NADP+ + D-Serine <-> 2-Aminomalonate semialdehyde + H+ + NADPH | cytosol | - | WP_014002516.1 | -
L-serine dehydrogenase | NADP+ + L-Serine <-> 2-Aminomalonate semialdehyde + H+ + NADPH | cytosol | 1.1.1.276 | WP_004869619.1 or WP_014002516.1 | -
Glycerate kinase | ATP + (R)-Glycerate -> D-Glycerate 2-phosphate + ADP + H+ | cytosol | 2.7.1.31 | WP_064306320.1 | -
Phosphoglycerate dehydrogenase | 3-Phospho-D-glycerate + NAD+ -> 3-Phosphohydroxypyruvate + H+ + NADH | cytosol | 1.1.1.95 | - | -
Phosphoserine transaminase | 3-Phosphohydroxypyruvate + L-Glutamate -> 2-Oxoglutarate + O-Phospho-L-serine | cytosol | 2.6.1.52 | WP_004871798.1 | -
Phosphoserine phosphatase (L-serine) | H2O + O-Phospho-L-serine -> Phosphate + L-Serine | cytosol | 3.1.3.3 | WP_004868804.1 or WP_004872308.1 | -
L-serine deaminase | L-Serine -> Ammonium + Pyruvate | cytosol | 4.3.1.19 | WP_004871617.1 | -

Subsystem: Glycine and Serine Metabolism